# Biotin metabolism - Mycobacterium cookii
KEGG pathway mcoo00780
Organism: Mycobacterium cookii (Prokaryotes > Bacteria > Actinomycetota > Mycobacterium)
The steps and any description are KEGG's general ones. This genome's genes are matched to them by orthology.
Class: Metabolism > Metabolism of cofactors and vitamins

Biotin biosynthesis, pimeloyl-ACP/CoA => biotin (module M00123, complete in this genome):
Step 1: Pimeloyl-[acyl-carrier protein] => 8-Amino-7-oxononanoate. Pimeloyl-[acyl-carrier protein] + L-Alanine <=> 8-Amino-7-oxononanoate + Acyl-carrier protein + CO2 (R10124, EC 2.3.1.47). Catalysed by 8-amino-7-oxononanoate synthase: bioF1 (MCOO_05860), MCOO_42690.
Step 2: New starting compound: Pimeloyl-CoA => 8-Amino-7-oxononanoate. Pimeloyl-CoA + L-Alanine <=> 8-Amino-7-oxononanoate + CoA + CO2 (R03210, EC 2.3.1.47). Catalysed by 8-amino-7-oxononanoate synthase: bioF1, MCOO_42690.
Step 3: 8-Amino-7-oxononanoate => 7,8-Diaminononanoate. S-Adenosyl-L-methionine + 8-Amino-7-oxononanoate <=> S-Adenosyl-4-methylthio-2-oxobutanoate + 7,8-Diaminononanoate (R03231, EC 2.6.1.62). Catalysed by adenosylmethionine---8-amino-7-oxononanoate aminotransferase: bioA (MCOO_05850).
Step 4: 7,8-Diaminononanoate => Dethiobiotin. ATP + 7,8-Diaminononanoate + CO2 <=> ADP + Orthophosphate + Dethiobiotin (R03182, EC 6.3.3.3). Catalysed by dethiobiotin synthetase: bioD (MCOO_05870).
Step 5: Dethiobiotin => Biotin. Dethiobiotin + Sulfur donor + 2 S-Adenosyl-L-methionine + 2 e- + 2 H+ <=> Biotin + 2 L-Methionine + 2 5'-Deoxyadenosine (R01078, EC 2.8.1.6). Catalysed by biotin synthase: bioB (MCOO_05960).

Further reactions:
3-Ketoglutaryl-[acp] methyl ester => 3-Hydroxyglutaryl-[acp] methyl ester. 3-Ketoglutaryl-[acp] methyl ester + NADPH + H+ <=> 3-Hydroxyglutaryl-[acp] methyl ester + NADP+ (R10116, EC 1.1.1.100). Catalysed by 3-oxoacyl-[acyl-carrier protein] reductase: MCOO_26180, MCOO_07990, MCOO_08200, MCOO_08340, fabG2 (MCOO_16840), MCOO_24290, MCOO_24460, MCOO_27170, fabG4 (MCOO_36040), MCOO_47730, MCOO_48080.
3-Ketopimeloyl-[acp] methyl ester => 3-Hydroxypimeloyl-[acp] methyl ester. 3-Ketopimeloyl-[acp] methyl ester + NADPH + H+ <=> 3-Hydroxypimeloyl-[acp] methyl ester + NADP+ (R10120, EC 1.1.1.100). Catalysed by 3-oxoacyl-[acyl-carrier protein] reductase: MCOO_26180, MCOO_07990, MCOO_08200, MCOO_08340, fabG2, MCOO_24290, MCOO_24460, MCOO_27170, fabG4, MCOO_47730, MCOO_48080.
8-Amino-7-(carboxyamino)nonanoate => Dethiobiotin. 8-Amino-7-(carboxyamino)nonanoate + ATP <=> Dethiobiotin + ADP + Orthophosphate (R12934, EC 6.3.3.3). Catalysed by dethiobiotin synthetase: bioD.
Biotin => Biotinyl-5'-AMP. ATP + Biotin <=> Diphosphate + Biotinyl-5'-AMP (R01074, EC 6.3.4.15). Catalysed by BirA family transcriptional regulator, biotin operon repressor / biotin---[acetyl-CoA-carboxylase] ligase: birA (MCOO_44380).
Biotinyl-5'-AMP => Holo-[carboxylase]. Biotinyl-5'-AMP + Apo-[carboxylase] <=> AMP + Holo-[carboxylase] (R05145, EC 6.3.4.15). Catalysed by BirA family transcriptional regulator, biotin operon repressor / biotin---[acetyl-CoA-carboxylase] ligase: birA.

Modules complete in this genome:
Biotin biosynthesis, pimeloyl-ACP/CoA => biotin (M00123)
